Glycolysis in Acetivibrio clariflavus DSM 19732

Class: Carbohydrate degradation. Proteins placed by automatic annotation (unreviewed entries).

Sub-pathway: D-glyceraldehyde 3-phosphate and glycerone phosphate from D-glucose
Step 2 of 4: glucose-6-phosphate isomerase (EC 5.3.1.9). Genes: pgi (Clocl_1322, G8M0C9)
  alpha-D-glucose 6-phosphate = beta-D-fructose 6-phosphate [RHEA:11816]
Step 3 of 4: diphosphate--fructose-6-phosphate 1-phosphotransferase (EC 2.7.1.90). Genes: pfp (Clocl_3109, G8LV59)
  beta-D-fructose 6-phosphate + diphosphate = beta-D-fructose 1,6-bisphosphate + phosphate + H(+) [RHEA:13613]
Step 3 of 4: 6-phosphofructokinase (EC 2.7.1.11). Genes: pfkA (Clocl_2229, G8LXR8), pfkA (Clocl_1150, G8LY91)
  beta-D-fructose 6-phosphate + ATP = beta-D-fructose 1,6-bisphosphate + ADP + H(+) [RHEA:16109]

Sub-pathway: D-glyceraldehyde 3-phosphate from glycerone phosphate
Step 1 of 1: triose-phosphate isomerase (EC 5.3.1.1). Genes: tpiA (Clocl_1154, G8LY95)
  D-glyceraldehyde 3-phosphate = dihydroxyacetone phosphate [RHEA:18585]

Sub-pathway: pyruvate from D-glyceraldehyde 3-phosphate
Step 2 of 5: phosphoglycerate kinase (EC 2.7.2.3). Genes: pgk (Clocl_1153, G8LY94)
  (2R)-3-phosphoglycerate + ATP = (2R)-3-phospho-glyceroyl phosphate + ADP [RHEA:14801]
Step 3 of 5: phosphoglycerate mutase (2,3-diphosphoglycerate-dependent) (EC 5.4.2.11); phosphoglycerate mutase (2,3-diphosphoglycerate-independent) (EC 5.4.2.12). Genes: gpmI (Clocl_1155, G8LY96)
  (2R)-2-phosphoglycerate = (2R)-3-phosphoglycerate [RHEA:15901]
Step 4 of 5: phosphopyruvate hydratase (EC 4.2.1.11). Genes: eno (Clocl_1193, G8LYV2)
  (2R)-2-phosphoglycerate = phosphoenolpyruvate + H2O [RHEA:10164]
Step 5 of 5: pyruvate kinase (EC 2.7.1.40). Genes: Clocl_1090 (G8LY34)
  pyruvate + ATP = phosphoenolpyruvate + ADP + H(+) [RHEA:18157]
